Heme biosynthesis in Brasilonema sennae CENA114

Genome GCF_006968745.1 (Cyanobacteriota); 12 of 14 orthologous groups present.

- GlnS, Glutamyl-tRNA synthetase (COG0008; EC 6.1.1.17): DP114_RS12535 (WP_171976226.1, 482 aa)
  tRNA(Glu) + L-glutamate + ATP = L-glutamyl-tRNA(Glu) + AMP + diphosphate
- HemA, Glutamyl-tRNA reductase (COG0373; EC 1.2.1.70): DP114_RS05165 (WP_171975617.1, 428 aa), DP114_RS06565 (WP_169263475.1, 428 aa)
  (S)-4-amino-5-oxopentanoate + tRNA(Glu) + NADP(+) = L-glutamyl-tRNA(Glu) + NADPH + H(+)
- HemL, Glutamate-1-semialdehyde aminotransferase (COG0001; EC 5.4.3.8): DP114_RS16180 (WP_169265612.1, 432 aa), DP114_RS25100 (WP_169263538.1, 496 aa), DP114_RS25130 (WP_171977410.1, 1795 aa)
  (S)-4-amino-5-oxopentanoate = 5-aminolevulinate
- HemB, Delta-aminolevulinic acid dehydratase (porphobilinogen synthase) (COG0113; EC 4.2.1.24): DP114_RS05060 (WP_171975606.1, 347 aa), DP114_RS05105 (WP_171975612.1, 330 aa), DP114_RS07895 (WP_171975839.1, 326 aa)
  2 5-aminolevulinate = porphobilinogen + 2 H2O + H(+)
- HemC, Porphobilinogen deaminase (COG0181; EC 2.5.1.61): DP114_RS01105 (WP_169268416.1, 323 aa), DP114_RS05110 (WP_171975613.1, 328 aa)
  4 porphobilinogen + H2O = hydroxymethylbilane + 4 NH4(+)
- HemD, Uroporphyrinogen-III synthase (COG1587; EC 4.2.1.75): DP114_RS06160 (WP_169266153.1, 538 aa), DP114_RS23980 (WP_171978286.1, 287 aa)
  hydroxymethylbilane = uroporphyrinogen III + H2O
- HemE, Uroporphyrinogen-III decarboxylase (COG0407; EC 4.1.1.37): DP114_RS02330 (WP_169268740.1, 351 aa), DP114_RS05115 (WP_246163060.1, 350 aa)
  uroporphyrinogen III + 4 H(+) = coproporphyrinogen III + 4 CO2
- HemF, Coproporphyrinogen III oxidase, oxygen-dependent (COG0408; EC 1.3.3.3): DP114_RS05100 (WP_171975611.1, 345 aa), DP114_RS05150 (WP_169267258.1, 333 aa), DP114_RS11545 (WP_171978167.1, 349 aa), DP114_RS35685 (WP_256379342.1, 51 aa)
  coproporphyrinogen III + O2 + 2 H(+) = protoporphyrinogen IX + 2 CO2 + 2 H2O
- HemN, Coproporphyrinogen III oxidase, SAM-dependent (COG0635; EC 1.3.98.3): DP114_RS24585 (WP_171977369.1, 394 aa), DP114_RS25355 (WP_171977432.1, 460 aa)
  coproporphyrinogen III + 2 S-adenosyl-L-methionine = protoporphyrinogen IX + 2 5'-deoxyadenosine + 2 L-methionine + 2 CO2
- FldA, Protoporphyrinogen IX dehydrogenase (menaquionone) (COG0716; EC 1.3.5.3): DP114_RS16960 (WP_169268379.1, 170 aa), DP114_RS31025 (WP_169268456.1, 179 aa), DP114_RS32975 (WP_169264180.1, 170 aa)
  protoporphyrinogen IX + 3 a quinone = protoporphyrin IX + 3 a quinol
- HemJ, Protoporphyrinogen oxidase HemJ (COG1981; EC 1.3.99.-): DP114_RS02600 (WP_169263073.1, 192 aa), DP114_RS27160 (WP_171977601.1, 178 aa)
- HemH, Protoheme ferro-lyase (ferrochelatase) (COG0276; EC 4.99.1.1): DP114_RS21335 (WP_169264348.1, 372 aa), DP114_RS26910 (WP_169263216.1, 387 aa)
Not found in this genome: HemY (COG1232), CysG2 (COG1648)
